Amino acid metabolism > biosynthesis > pyruvate family > pyruvate-derived amino acids
Brassica rapa, MapMan bin assignment (PLAZA 5.0)

Identifier: 4.1.3.2
Parent bin: Amino acid metabolism > biosynthesis > pyruvate family
Child terms with annotated genes: Amino acid metabolism > biosynthesis > pyruvate family > pyruvate-derived amino acids > acetolactate synthase complex (9); Amino acid metabolism > biosynthesis > pyruvate family > pyruvate-derived amino acids > ketol-acid reductoisomerase (3); Amino acid metabolism > biosynthesis > pyruvate family > pyruvate-derived amino acids > dihydroxy-acid dehydratase (2); Amino acid metabolism > biosynthesis > pyruvate family > pyruvate-derived amino acids > valine/leucine/isoleucine aminotransferase (13); Amino acid metabolism > biosynthesis > pyruvate family > pyruvate-derived amino acids > leucine (12)

Amino acid metabolism > biosynthesis > pyruvate family > pyruvate-derived amino acids > acetolactate synthase complex (9):
BraA01t02444Z, BraA02t05317Z, BraA03t11055Z, BraA04t17964Z, BraA04t17966Z, BraA04t17967Z, BraA05t19319Z, BraA05t20310Z, BraA06t27129Z

Amino acid metabolism > biosynthesis > pyruvate family > pyruvate-derived amino acids > ketol-acid reductoisomerase (3):
BraA04t15975Z BraA07t30066Z BraA09t40558Z

Amino acid metabolism > biosynthesis > pyruvate family > pyruvate-derived amino acids > dihydroxy-acid dehydratase (2):
BraA01t03222Z, BraA07t28596Z

Amino acid metabolism > biosynthesis > pyruvate family > pyruvate-derived amino acids > valine/leucine/isoleucine aminotransferase (13):
- BraA01t02371Z
- BraA02t06399Z
- BraA03t13292Z
- BraA05t21834Z
- BraA06t23545Z
- BraA06t23888Z
- BraA06t23889Z
- BraA06t24893Z
- BraA08t32368Z
- BraA08t32369Z
- BraA08t35332Z
- BraA08t35333Z
- BraA09t41864Z

Amino acid metabolism > biosynthesis > pyruvate family > pyruvate-derived amino acids > leucine (12):
BraA02t05207Z, BraA02t07337Z, BraA02t07338Z, BraA02t07340Z, BraA03t11610Z, BraA04t16563Z, BraA05t19344Z, BraA05t19345Z, BraA06t24580Z, BraA07t32014Z, BraA08t32699Z, BraA09t41364Z
